A KEGG organism pathway
Organism: Brassica oleracea (wild cabbage) (Eukaryotes > Plants > Eudicots > Mustard family)
Genes are placed on KEGG's reference pathway by orthology. The organism may not use every step.

Genes:
  106314392: solute carrier family 23 (nucleobase transporter), member 1 [K14611]
  106295646: LIMR family protein At3g08930-like [K14617]
  106328041: LIMR family protein At3g08930 [K14617]

The pathway described above: Vitamin digestion and absorption - Brassica oleracea (wild cabbage)
KEGG pathway boe04977
Class: Organismal Systems > Digestive system
